L-cysteine biosynthesis in Cynara cardunculus var. scolymus

Class: Amino-acid biosynthesis. Proteins placed by automatic annotation (unreviewed entries).

Other members. Genes: Ccrd_003992 (A0A103XNI7), Ccrd_022577 (A0A103XYD6), Ccrd_019392 (A0A103Y4E4), Ccrd_012889 (A0A103YGL0), Ccrd_011173 (A0A103YJQ2), Ccrd_019390 (A0A118K150), Ccrd_015758 (A0A118K3F7)
